Organism: Monosporascus ibericus. Proteins placed by automatic annotation (unreviewed entries).

Member: thymidylate synthase (EC 2.1.1.45). Genes: DL764_006117 (A0A4Q4T892)
  dUMP + (6R)-5,10-methylene-5,6,7,8-tetrahydrofolate = 7,8-dihydrofolate + dTMP [RHEA:12104]

Pathway: dTTP biosynthesis (pyrimidine metabolism) in Monosporascus ibericus.
